Organism: Streptomyces griseoflavus Tu4000. Proteins placed by automatic annotation (unreviewed entries).

Other members. Genes: SSRG_01126 (D9XW86)

Pathway: trehalose biosynthesis (glycan biosynthesis) in Streptomyces griseoflavus Tu4000.
